Lipoprotein biosynthesis (diacylglyceryl transfer) in Scardovia wiggsiae F0424

Class: Protein modification. Proteins placed by automatic annotation (unreviewed entries).

Member: phosphatidylglycerol--prolipoprotein diacylglyceryl transferase (EC 2.5.1.145). Genes: lgt (HMPREF9156_00171, J0LNN5)
  L-cysteinyl-[prolipoprotein] + a 1,2-diacyl-sn-glycero-3-phospho-(1'-sn-glycerol) = an S-1,2-diacyl-sn-glyceryl-L-cysteinyl-[prolipoprotein] + sn-glycerol 1-phosphate + H(+) [RHEA:56712]
